One subsystem of EMBL GEMs Herbaspirillum autotrophicum IAM 14942, a genome-scale metabolic model of Herbaspirillum autotrophicum IAM 14942: 94 reactions and 111 genes.
The model file names no subsystems; reactions are grouped by the subsystem or pathway that their identifiers have in BiGG, VMH, KEGG or MetaCyc, so a group may be only a fragment of its pathway.

reaction | equation | compartment | EC | gene rule | PMID
2-dehydro-D-gluconate reductase (NADH) | H+ + NADH + 2-Dehydro-D-gluconate => D-Gluconate + NAD+ | cytosol | - | WP_050465228.1 | -
5-dehydro-D-gluconate reductase | 5-Dehydro-D-gluconate + H+ + NADPH <=> D-Gluconate + NADP+ | cytosol | 1.1.1.69 | WP_050464463.1 | -
Gluconokinase | ATP + D-Gluconate => 6-Phospho-D-gluconate + ADP + H+ | cytosol | 2.7.1.12 | WP_050464462.1 | -
2-dehydro-D-gluconate reductase (NADPH) | H+ + NADPH + 2-Dehydro-D-gluconate => D-Gluconate + NADP+ | cytosol | 1.1.1.215 | WP_050465228.1 | -
2hh24dd hydratase | H2O + 2-Hydroxyhepta-2-4-dienedioate => 2,4-Dihydroxyhept-2-enedioate | cytosol | - | WP_050463373.1 | -
2,4-dihydroxyhept-2-ene-1,7-dioic acid aldolase | 2,4-Dihydroxyhept-2-enedioate => Pyruvate + Succinic semialdehyde | cytosol | 4.1.2.52 | WP_050463372.1 or (WP_050461540.1 and WP_050463372.1) | -
2-dehydro-3-deoxy-6-phosphogalactonate aldolase | 2-Dehydro-3-deoxy-D-galactonate 6-phosphate <=> Glyceraldehyde 3-phosphate + Pyruvate | cytosol | 4.1.2.55 | WP_050464937.1 | -
Methylisocitrate lyase | Methylisocitrate <=> Pyruvate + Succinate | cytosol | 4.1.3.30 | WP_050461584.1 or WP_050464813.1 | -
Arabinose-5-phosphate isomerase | D-Ribulose 5-phosphate <=> D-Arabinose 5-phosphate | cytosol | 5.3.1.13 | WP_050465437.1 | -
N-acetylmuramate 6-phosphate hydrolase | N-acetylmuramate 6-phosphate + H2O => N-Acetyl-D-glucosamine 6-phosphate + D-Lactate | cytosol | 4.2.1.126 | - | -
N-acetylmannosamine 6-phosphate epimerase | N-Acetyl-D-mannosamine 6-phosphate <=> N-Acetyl-D-glucosamine 6-phosphate | cytosol | 5.1.3.9 | - | -
N-Acetylneuraminate lyase | N-Acetylneuraminate => N-Acetyl-D-mannosamine + Pyruvate | cytosol | 4.1.3.3 | WP_050465004.1 | -
N-acetyl-D-mannosamine kinase | N-Acetyl-D-mannosamine + ATP => N-Acetyl-D-mannosamine 6-phosphate + ADP + H+ | cytosol | 2.7.1.60 | WP_050462796.1 | -
Alcohol dehydrogenase (methanol) | Methanol + NAD+ <=> Formaldehyde + H+ + NADH | cytosol | 1.1.1.244 | WP_050465363.1 | -
Alcohol dehydrogenase (glycerol) | D-Glyceraldehyde + H+ + NADH <=> Glycerol + NAD+ | cytosol | 1.1.1.72 | WP_050460820.1 or WP_050462888.1 or WP_050465703.1 or WP_050465857.1 | -
Glycerol kinase | ATP + Glycerol => ADP + Glycerol 3-phosphate + H+ | cytosol | 2.7.1.30 | WP_050461637.1 | -
Glycerol-3-phosphate dehydrogenase (NADP) | Glycerol 3-phosphate + NADP+ <=> Dihydroxyacetone phosphate + H+ + NADPH | cytosol | 1.1.1.94 | WP_050461663.1 | -
Alcohol dehydrogenase (butanol) | NAD+ + Butanol <=> Butanal + H+ + NADH | cytosol | 1.1.1, 1.1.1.- | WP_050462888.1 or WP_050462893.1 or WP_050465363.1 or WP_050465857.1 | -
Aldehyde dehydrogenase (butanal, NAD) | Butanal + H2O + NAD+ => Butyrate (n-C4:0) + 2 H+ + NADH | cytosol | - | WP_050463474.1 | -
Aldehyde dehydrogenase (phenylacetaldehyde, NAD) | H2O + NAD+ + Phenylacetaldehyde <=> 2 H+ + NADH + Phenylacetic acid | cytosol | 1.2.1.5 | WP_050463708.1 or WP_050465948.1 | -
Phenylacetate-CoA ligase | ATP + CoA + Phenylacetic acid => AMP + Phenylacetyl-CoA + Diphosphate | cytosol | 6.2.1.30 | WP_050460744.1 or WP_050462986.1 or WP_050465701.1 | -
Ring 1,2-phenylacetyl-CoA epoxidase (NADPH) | H+ + NADPH + O2 + Phenylacetyl-CoA => H2O + NADP+ + Ring 1,2-epoxyphenylacetyl-CoA | cytosol | - | - | -
Ring 1,2-epoxyphenylacetyl-CoA isomerase (oxepin-CoA forming) | Ring 1,2-epoxyphenylacetyl-CoA <=> 2-oxepin-2(3H)-ylideneacetyl-CoA | cytosol | - | WP_050462983.1 | -
Oxepin-CoA hydrolase/ 3-oxo-5,6-dehydrosuberyl-CoA semialdehyde dehydrogenase (NADP+) | 2-oxepin-2(3H)-ylideneacetyl-CoA + 2 H2O + NADP+ => 3-oxo-5,6-dehydrosuberyl-CoA + 2 H+ + NADPH | cytosol | - | WP_050463318.1 | -
3-oxo-5,6-dehydrosuberyl-CoA thiolase | 3-oxo-5,6-dehydrosuberyl-CoA + CoA => 2,3-dehydroadipyl-CoA + Acetyl-CoA | cytosol | 2.3.1.223 | WP_050462335.1 and WP_050462983.1 | -
2,3-dehydroadipyl-CoA hydratase | 2,3-dehydroadipyl-CoA + H2O <=> (3S)-3-Hydroxyadipyl-CoA | cytosol | 4.2.1.17 | WP_050462988.1 or WP_050465731.1 or WP_083439258.1 | -
3-hydroxyadipyl-CoA dehydrogenase (NAD+) | (3S)-3-Hydroxyadipyl-CoA + NAD+ <=> H+ + NADH + 3-Oxoadipyl-CoA | cytosol | 1.1.1.35 | WP_050460647.1 or WP_050464422.1 | -
Aldehyde dehydrogenase (propanal, NADP) | H2O + NADP+ + Propanal => 2 H+ + NADPH + Propionate (n-C3:0) | cytosol | - | WP_050465302.1 | -
Acetate-CoA ligase (ADP-forming) | ATP + CoA + Propionate (n-C3:0) => ADP + Phosphate + Propanoyl-CoA | cytosol | 6.2.1.13 | WP_050462945.1 or WP_050464817.1 or WP_050465299.1 | -
2-methylcitrate synthase | H2O + Oxaloacetate + Propanoyl-CoA => 2-Methylcitrate + CoA + H+ | cytosol | 2.3.3.5 | WP_050464814.1 | -
2-methylcitrate dehydratase | 2-Methylcitrate => Cis-2-Methylaconitate + H2O | cytosol | 4.2.1.79 | WP_050464816.1 | -
2-methylisocitrate dehydratase | Cis-2-Methylaconitate + H2O <=> Methylisocitrate | cytosol | 4.2.1.99 | WP_050461028.1 or WP_050461996.1 | -
Pyruvate synthase | 2-Oxobutanoate + CoA + Ferredoxin (oxidized form 4:2) <=> CO2 + H+ + Propanoyl-CoA + Ferredoxin (reduced form 4:2) | cytosol | - | - | -
3-methyl-2-oxobutanoate dehydrogenase (ferredoxin) | 3-Methyl-2-oxobutanoate + CoA + Ferredoxin (oxidized form 4:2) <=> CO2 + H+ + Isobutyryl-CoA + Ferredoxin (reduced form 4:2) | cytosol | - | - | -
3-methyl-2-oxopentanoate dehydrogenase (ferredoxin) | (S)-3-Methyl-2-oxopentanoate + CoA + Ferredoxin (oxidized form 4:2) <=> CO2 + H+ + 2-Methylbutanoyl-CoA + Ferredoxin (reduced form 4:2) | cytosol | - | - | -
Allantoate amidohydrolase | Allantoate + 2 H+ + 2 H2O => CO2 + 2 Ammonium + (-)-Ureidoglycolate | cytosol | 3.5.3.9 | WP_050465877.1 | -
Altronate hydrolase | D-Altronate => 2-Dehydro-3-deoxy-D-gluconate + H2O | cytosol | 4.2.1.7 | WP_050464920.1 | -
2-dehydro-3-deoxygluconokinase | 2-Dehydro-3-deoxy-D-gluconate + ATP => 2-Dehydro-3-deoxy-D-gluconate 6-phosphate + ADP + H+ | cytosol | 2.7.1.45 | WP_050465400.1 | -
L-fucose isomerase | D Arabinose <=> D-Ribulose | cytosol | 5.3.1.3 | WP_083439008.1 | -
3,5-cyclic-nucleotide phosphodiesterase | H2O + Cyclic diguanosine monophosphate => H+ + 5-Phosphoguanylyl(3->5)guanosine | cytosol | - | WP_050460704.1 or WP_050460840.1 or WP_050461635.1 or WP_050462179.1 or WP_050462867.1 or WP_050463067.1 or WP_050463429.1 or WP_050464740.1 or WP_050465155.1 or WP_083439107.1 | -
Cytidine hydrolase | Cytidine + H2O => Cytosine + D-Ribose | cytosol | 3.2.2.8 | - | -
Ribokinase | ATP + D-Ribose => ADP + H+ + Alpha-D-Ribose 5-phosphate | cytosol | 2.7.1.15 | - | -
Fatty acid oxidation (Butanoyl-CoA ) | Butanoyl-CoA + FAD + H2O + NAD+ => Acetoacetyl-CoA + FADH2 + H+ + NADH | cytosol | - | WP_050464482.1 and WP_050465731.1 | -
Formyl-CoA Transferase | Formyl-CoA + Oxalate <=> Formate + Oxalyl-CoA | cytosol | 2.8.3.16 | WP_050463921.1 or WP_050464414.1 | -
Fructose-1-phosphate kinase | ATP + D-Fructose 1-phosphate => ADP + D-Fructose 1,6-bisphosphate + H+ | cytosol | 2.7.1.56 | WP_050461482.1 | -
Glycerol-2-phosphate phosphatase | Glycerol 2-phosphate + H2O => Glycerol + Phosphate | cytosol | 3.1.3.19 | WP_050462629.1 | -
Galactarate dehydratase | D-Galactarate => 5-Dehydro-4-deoxy-D-glucarate + H2O | cytosol | 4.2.1.42 | WP_050464920.1 | -
5-dehydro-4-deoxyglucarate aldolase | 5-Dehydro-4-deoxy-D-glucarate => 2-Hydroxy-3-oxopropanoate + Pyruvate | cytosol | 4.1.2.20 | WP_050461540.1 | -
Hydroxypyruvate isomerase | Hydroxypyruvate <=> 2-Hydroxy-3-oxopropanoate | cytosol | 5.3.1.22 | WP_050461898.1 or WP_050463020.1 | -
Tartronate semialdehyde reductase | 2-Hydroxy-3-oxopropanoate + H+ + NADH <=> (R)-Glycerate + NAD+ | cytosol | 1.1.1.60 | WP_050463019.1 or WP_050463190.1 or WP_050463861.1 or WP_050464596.1 | -
L-galactonate oxidoreductase | L-Galactonate + NAD+ => H+ + NADH + D-Tagaturonate | cytosol | 1.1.1. | WP_083438901.1 | -
Tagaturonate reductase | D-Altronate + NAD+ <=> H+ + NADH + D-Tagaturonate | cytosol | 1.1.1.58 | - | -
Galactonate dehydratase | D-Galactonate => 2-Dehydro-3-deoxy-D-galactonate + H2O | cytosol | 4.2.1.6 | WP_050462203.1 or WP_050464937.1 | -
2-dehydro-3-deoxygalactonokinase | 2-Dehydro-3-deoxy-D-galactonate + ATP => 2-Dehydro-3-deoxy-D-galactonate 6-phosphate + ADP + H+ | cytosol | 2.7.1.58 | WP_050464938.1 | -
Glucuronate isomerase (D-glucuronate) | D-Glucuronate <=> D-Fructuronate | cytosol | 5.3.1.12 | - | -
Mannonate oxidoreductase | D-Mannonate + NAD+ <=> D-Fructuronate + H+ + NADH | cytosol | 1.1.1.57 | - | -
Hexokinase (D-fructose:ATP) | ATP + D-Fructose => ADP + D-Fructose 6-phosphate + H+ | cytosol | 2.7.1.4 | WP_050465400.1 | -
Hydroxypyruvate reductase (NADH) | H+ + Hydroxypyruvate + NADH => (R)-Glycerate + NAD+ | cytosol | 1.1.1.81 | WP_050462125.1 or WP_050463003.1 or WP_050463100.1 or WP_050464733.1 or WP_050464756.1 or WP_050465228.1 | -
Hydroxypyruvate reductase (NADPH) | H+ + Hydroxypyruvate + NADPH => (R)-Glycerate + NADP+ | cytosol | 1.1.1.81 | WP_050464733.1 or WP_050465228.1 | -
L-idonate 5-dehydrogenase | 5-Dehydro-D-gluconate + H+ + NADH <=> L-Idonate + NAD+ | cytosol | 1.1.1.366 | WP_050464464.1 | -
L-indonate 5-dehydrogenase (NADP) | 5-Dehydro-D-gluconate + H+ + NADPH => L-Idonate + NADP+ | cytosol | 1.1.1.264 | WP_050464464.1 | -
Lactaldehyde dehydrogenase | H2O + L-Lactaldehyde + NAD+ => 2 H+ + L-Lactate + NADH | cytosol | 1.2.1.22 | WP_050460820.1 or WP_050463474.1 or WP_050465302.1 | -
Lacaldehyde reductase (S-propane-1,2-diol forming) | H+ + L-Lactaldehyde + NADH <=> (S)-Propane-1,2-diol + NAD+ | cytosol | 1.1.1.77 | WP_050465363.1 or WP_050465857.1 | -
Malate decarboxylating oxidoreductase (decarboxylating) | D-Malate + NAD+ => CO2 + NADH + Pyruvate | cytosol | 1.1.1.83 | WP_050465212.1 | -
Maltodextrin phosphorylase (maltoheptaose) | Maltoheptaose + Phosphate <=> D-Glucose 1-phosphate + Maltohexaose | cytosol | 2.4.1.1 | - | -
Maltodextrin phosphorylase (maltopentaose) | Maltopentaose + Phosphate <=> D-Glucose 1-phosphate + Maltotetraose | cytosol | 2.4.1.1 | - | -
Maltodextrin phosphorylase (maltohexaose) | Maltohexaose + Phosphate <=> D-Glucose 1-phosphate + Maltopentaose | cytosol | 2.4.1.1 | - | -
Phosphoglucomutase | D-Glucose 1-phosphate <=> D-Glucose 6-phosphate | cytosol | 5.4.2.5 | WP_050461666.1 or WP_050462056.1 | -
Alpha,alpha-trehalose-phosphate synthase (UDP-forming) | D-Glucose 6-phosphate + UDPglucose => H+ + Alpha,alpha'-Trehalose 6-phosphate + UDP | cytosol | 2.4.1.15 | WP_050461622.1 | -
Trehalose-phosphatase | H2O + Alpha,alpha'-Trehalose 6-phosphate => Phosphate + Trehalose | cytosol | 3.1.3.12 | WP_050461168.1 or WP_050461622.1 or WP_050461624.1 | -
Alpha,alpha-trehalase | H2O + Trehalose => 2 D-Glucose | cytosol | 3.2.1.28 | - | -
Maltodextrin glucosidase (maltotetraose) | H2O + Maltotetraose => D-Glucose + Maltotriose | cytosol | - | - | -
Maltodextrin glucosidase (maltotriose) | H2O + Maltotriose => D-Glucose + Maltose | cytosol | 3.2.1.20 | - | -
Methylmalonyl-CoA mutase | Succinyl-CoA => (R)-Methylmalonyl-CoA | cytosol | 5.4.99.2 | WP_050461363.1 | -
Methylmalonyl-CoA epimerase | (R)-Methylmalonyl-CoA <=> (S)-Methylmalonyl-CoA | cytosol | 5.1.99.1 | WP_050465127.1 | -
D-mannonate hydrolyase | D-Mannonate => 2-Dehydro-3-deoxy-D-gluconate + H2O | cytosol | 4.2.1.8 | WP_050465741.1 | -
2-oxopent-4-enoate hydratase | H2O + 2-Oxopent-4-enoate => 4-Hydroxy-2-oxopentanoate | cytosol | 4.2.1.80 | WP_050461365.1 or WP_050463373.1 or WP_050465050.1 | -
4-hydroxy-2-oxopentanoate aldolase | 4-Hydroxy-2-oxopentanoate => Acetaldehyde + Pyruvate | cytosol | 4.1.3.39 | WP_050465873.1 | -
Aldehyde dehydrogenase (acetaldehyde, NAD) | Acetaldehyde + H2O + NAD+ => Acetate + 2 H+ + NADH | cytosol | 1.2.1.5 | WP_050460767.1 or WP_050461054.1 or WP_050463474.1 or WP_050464339.1 or WP_050465302.1 or WP_050465856.1 or WP_050465865.1 or WP_050465948.1 or (WP_050462982.1 and WP_050464339.1) | -
Aldehyde dehydrogenase (acetaldehyde, NADP) | Acetaldehyde + H2O + NADP+ => Acetate + 2 H+ + NADPH | cytosol | 1.2.1.5 | WP_050465302.1 | -
Phosphoglycolate phosphatase | 2-Phosphoglycolate + H2O => Glycolate + Phosphate | cytosol | 3.1.3.18 | WP_050461723.1 or WP_050462776.1 or WP_050463435.1 | -
Glycolate oxidase | Glycolate + Ubiquinone-8 => Glyoxylate + Ubiquinol-8 | cytosol | - | (WP_050464976.1 and WP_050464985.1) or (WP_050464976.1 and WP_050464977.1 and WP_050464985.1) | -
Glycolate oxidase | Glycolate + Menaquinone 8 => Glyoxylate + Menaquinol 8 | cytosol | - | (WP_050464976.1 and WP_050464985.1) or (WP_050464976.1 and WP_050464977.1 and WP_050464985.1) | -
Glycolate oxidase | 2-Demethylmenaquinone 8 + Glycolate => 2-Demethylmenaquinol 8 + Glyoxylate | cytosol | - | (WP_050464976.1 and WP_050464985.1) or (WP_050464976.1 and WP_050464977.1 and WP_050464985.1) | -
Phosphomannomutase | D-Mannose 1-phosphate <=> D-Mannose 6-phosphate | cytosol | 5.4.2.8 | WP_050463246.1 | -
Taurine dioxygenase | 2-Oxoglutarate + O2 + Taurine => Aminoacetaldehyde + CO2 + H+ + Sulfite + Succinate | cytosol | 1.14.11.17 | WP_050462920.1 or WP_083439082.1 | -
UDPglucose 4-epimerase | UDPglucose <=> UDPgalactose | cytosol | 5.1.3.2 | WP_050463141.1 or WP_050463144.1 or WP_050464055.1 | -
L-xylulokinase | ATP + L-Xylulose => ADP + H+ + L-Xylulose 5-phosphate | cytosol | 2.7.1.53 | - | -
L-xylulose 5-phosphate 3-epimerase | L-Xylulose 5-phosphate => L-Ribulose 5-phosphate | cytosol | 5.1.3.22 | WP_050461881.1 | -
L-ribulose-phosphate 4-epimerase | L-Ribulose 5-phosphate <=> D-Xylulose 5-phosphate | cytosol | 5.1.3.4 | WP_050461881.1 or WP_050465858.1 or WP_083438991.1 | -
Gamma-glutamyl-gamma aminobutyric acid dehydrogenase | Gamma-glutamyl-gamma-butyraldehyde + H2O + NADP+ <=> Gamma-glutamyl-gamma aminobutyric acid + 2 H+ + NADPH | cytosol | 1.2.1.- | WP_050460767.1 or WP_050461054.1 or WP_050463474.1 or WP_050465856.1 or WP_050465948.1 | -
Gamma-glutamyl-gamma-aminobutyric acid hydrolase | Gamma-glutamyl-gamma aminobutyric acid + H2O => 4-Aminobutanoate + L-Glutamate | cytosol | 3.5.1.94 | WP_050464069.1 | -
Gamma glutamyl putrescine synthase | ATP + L-Glutamate + Putrescine => ADP + Gamma-glutamyl-putrescine + H+ + Phosphate | cytosol | 6.3.1.11 | - | -
Gamma glutamyl putrescine oxidase | Gamma-glutamyl-putrescine + H2O + O2 => Gamma-glutamyl-gamma-butyraldehyde + Hydrogen peroxide + Ammonium | cytosol | - | WP_050465739.1 | -

Genes: WP_050465228.1, WP_050463373.1, WP_050464463.1, WP_050465437.1, WP_050462945.1, WP_050464817.1, WP_050465299.1, WP_050465004.1, WP_050465363.1, WP_050460820.1, WP_050462888.1, WP_050465703.1, WP_050465857.1, WP_050462893.1, WP_050463708.1, WP_050465948.1, WP_050460767.1, WP_050461054.1, WP_050463474.1, WP_050464339.1, WP_050465302.1, WP_050465856.1, WP_050465865.1, WP_050462982.1, WP_050465877.1, WP_050464920.1, WP_050462796.1, WP_083439008.1, WP_050460704.1, WP_050460840.1, WP_050461635.1, WP_050462179.1, WP_050462867.1, WP_050463067.1, WP_050463429.1, WP_050464740.1, WP_050465155.1, WP_083439107.1, WP_050464938.1, WP_050465400.1, WP_050464937.1, WP_050462988.1, WP_050465731.1, WP_083439258.1, WP_050463372.1, WP_050461540.1, WP_050464482.1, WP_050463921.1, WP_050464414.1, WP_050461482.1, WP_050462629.1, WP_050461663.1, WP_083438901.1, WP_050462203.1, WP_050464069.1, WP_050465739.1, WP_050464976.1, WP_050464985.1, WP_050464977.1, WP_050461637.1, WP_050464462.1, WP_050460647.1, WP_050464422.1, WP_050465873.1, WP_050461898.1, WP_050463020.1, WP_050462125.1, WP_050463003.1, WP_050463100.1, WP_050464733.1, WP_050464756.1, WP_050464464.1, WP_050465212.1, WP_050464816.1, WP_050461584.1, WP_050464813.1, WP_050464814.1, WP_050461028.1, WP_050461996.1, WP_050465127.1, WP_050461363.1, WP_050465741.1, WP_050461365.1, WP_050465050.1, WP_050463318.1, WP_050462335.1, WP_050462983.1, WP_050460744.1, WP_050462986.1, WP_050465701.1, WP_050461723.1, WP_050462776.1, WP_050463435.1, WP_050461666.1, WP_050462056.1, WP_050463246.1, WP_050461881.1, WP_050465858.1, WP_083438991.1, WP_050462920.1, WP_083439082.1, WP_050461168.1, WP_050461622.1, WP_050461624.1, WP_050463019.1, WP_050463190.1, WP_050463861.1, WP_050464596.1, WP_050463141.1, WP_050463144.1, WP_050464055.1

Subsystem: Alternate Carbon Metabolism